RNA biosynthesis > RNA polymerase II-dependent transcription > transcription elongation > SPT4-SPT5 transcription elongation complex > component SPT4
Helianthus annuus, MapMan bin assignment (PLAZA 5.0)

Identifier: 15.3.5.3.1
Parent bin: RNA biosynthesis > RNA polymerase II-dependent transcription > transcription elongation > SPT4-SPT5 transcription elongation complex

Genes assigned to this bin (3):
- HanXRQChr01g0026751
- HanXRQChr01g0026901
- HanXRQChr15g0475831
